Organism: Belliella baltica DSM 15883. Proteins placed by automatic annotation (unreviewed entries).

Sub-pathway: glutaryl-CoA from L-lysine
Step 6 of 6: dihydrolipoyllysine-residue succinyltransferase (EC 2.3.1.61). Genes: Belba_1341 (I3Z3Z7)
  N(6)-[(R)-dihydrolipoyl]-L-lysyl-[protein] + succinyl-CoA = N(6)-[(R)-S(8)-succinyldihydrolipoyl]-L-lysyl-[protein] + CoA [RHEA:15213]

Pathway: L-lysine degradation via saccharopine pathway (amino-acid degradation) in Belliella baltica DSM 15883.
